2763660.3 (emmamglass/ProbioticsAndWomensHealth): Methane metabolism
Organism: Feifania hominis
8 reactions and 13 genes.
The model file names no subsystems; reactions are grouped by the subsystem or pathway that their identifiers have in BiGG, VMH, KEGG or MetaCyc, so a group may be only a fragment of its pathway.
Identifiers like erb:A4V01_07455 are KEGG genes, often of other species, which seem to stand in for this genome's matching genes.

reaction | equation | compartment | EC | gene rule | PMID
rxn01160_c: Methylamine:L-glutamate N-methyltransferase | Methanamine + L-Glutamate <-> N-Methyl-L-glutamate + NH3 | cytosol | 2.1.1.21 | erb:A4V01_07455 or metb:AW729_02085 or mel:Metbo_0573 | -
rxn33750_c: Formate dehydrogenase (NADP+) | NADP + Formate -> NADPH + CO2 | cytosol | 1.17.1.10, 1.2.1.43 | dml:Dmul_27610 or dol:Dole_2825 | -
rxn03644_c: D-Arabino-Hex-3-Ulose-6-Phosphate Isomerase | D-arabino-6-Phospho-hex-3-ulose <-> D-fructose-6-phosphate | cytosol | 5.3.1.27 | psab:PSAB_23290 | -
rxn34257_c: Phosphofructokinase | ATP + D-fructose-6-phosphate <-> ADP + H+ + D-fructose-1,6-bisphosphate | cytosol | 2.7.1.11 | ccel:CCDG5_0972 | -
rxn31335_c: Fructose-Bisphosphate Aldolase, Putative | Glycerone-phosphate + Glyceraldehyde3-phosphate <-> D-fructose-1,6-bisphosphate | cytosol | 4.1.2.13 | csh:Closa_3967 or clb:Clo1100_2660 or cct:CC1_12700 | -
rxn16236_c: L-glutamate:coenzyme F420-0 ligase (GDP-forming) | 10-[(2S,3S,4R)-5-{[(1S)-1-carboxylatoethyl phosphonato]oxy}-2,3,4-trihydroxypentyl]-8-hydroxy- 2,4-dioxo-2H,3H,4H,10H-pyrimido[4,5-b]quinolin-3-ide + L-Glutamate + GTP -> Coenzyme F420-1 + Phosphate + GDP + H+ | cytosol | 6.3.2.31 | apo:Arcpr_0406 | -
rxn16237_c: L-glutamate:coenzyme F420-1 ligase (GDP-forming) | Coenzyme F420-1 + L-Glutamate + GTP -> Coenzyme F420 + Phosphate + GDP + H+ | cytosol | 6.3.2.34 | apo:Arcpr_0406 | -
rxn15964_c: 5,10-methylenetetrahydromethanopterin:glycine hydroxymethyltransferase | H4MPT + L-Serine <-> 5,10-Methylenetetrahydromethanopterin + H2O + Glycine | cytosol | 2.1.2.-, 2.1.2.1 | sphi:TS85_21790 or ccel:CCDG5_1952 | -